Biosynthesis of unsaturated fatty acids in Drosophila yakuba
Subsystem of Path2Models BMID000000140701, a genome-scale metabolic model of Drosophila yakuba. It holds 16 reactions and 24 genes.
The model assigns no subsystems; reactions are grouped by the KEGG pathway of their KEGG reaction, so a group may be only a fragment of its pathway. Arrows are two-way because the pipeline did not curate directions.

- CO(2) + 3-Oxostearoyl-[acp] + holo-[acyl-carrier protein] <=> carboxyacetyl-[acyl-carrier protein] + palmitoyl-[acyl-carrier protein] in the intracellular. R07762 (EC 2.3.1.179, 2.3.1.199, 2.3.1.41), encoded by LOC6537507 [Dyak_GE10150].
- H2O + palmitoyl-CoA <=> H(+) + palmitate + CoA in the intracellular. Palmitoyl-CoA hydrolase (EC 3.1.2.2, 3.1.2.22), encoded by Ppt1 [Dyak_GE17436] or Ppt2 [Dyak_GE18522] or bgm [Dyak_GE19019] or Acsl [Dyak_GE19217] or LOC6535026 [Dyak_GE22550] or Dyak_GE22800.
- H(+) + NADH(2-) + (6Z,9Z,12Z,15Z,18Z)-3-Oxotetracosapenta-6,9,12,15,18-enoyl-CoA <=> NAD(+) + (6Z,9Z,12Z,15Z,18Z)-3-Hydroxytetracosapenta-6,9,12,15,18-enoyl-CoA in the intracellular. R07952 (EC 1.1.1.211), encoded by Mtpalpha [Dyak_GE10479].
- H2O + (2E,6Z,9Z,12Z,15Z,18Z)-Tetracosahexa-2,6,9,12,15,18-enoyl-CoA <=> (6Z,9Z,12Z,15Z,18Z)-3-Hydroxytetracosapenta-6,9,12,15,18-enoyl-CoA in the intracellular. R07951 (EC 4.2.1.-), encoded by Mtpalpha [Dyak_GE10479].
- H(+) + NADH(2-) + (2E)-Octadecenoyl-[acp] <=> Octadecanoyl-[acyl-carrier protein] + NAD(+) in the intracellular. R07765 (EC 1.3.1.93), encoded by Sc2 [Dyak_GE21388].
- Oleoyl-[acyl-carrier protein] + 2 H2O + an oxidized electron acceptor <=> Octadecanoyl-[acyl-carrier protein] + AH2 + dioxygen in the intracellular. Acyl-[acyl-carrier-protein],hydrogen-donor:oxygen oxidoreductase (EC 1.14.19.2), encoded by Fad2 [Dyak_GE21776] or LOC6538854 [Dyak_GE23401] or LOC6538853 [Dyak_GE23402] or LOC6538852 [Dyak_GE23403] or LOC6536826 [Dyak_GE26197] or LOC6536829 [Dyak_GE26198] or LOC6536932 [Dyak_GE26257].
- 2 H(+) + 2 ferrocytochrome b5 + stearoyl-CoA(4-) + dioxygen <=> 2 ferricytochrome b5 + 2 H2O + oleoyl-CoA(4-) in the intracellular. steroyl-CoA,hydrogen-donor:oxygen oxidoreductase (EC 1.14.19.1), encoded by Fad2 [Dyak_GE21776] or LOC6538854 [Dyak_GE23401] or LOC6538853 [Dyak_GE23402] or LOC6538852 [Dyak_GE23403] or LOC6536826 [Dyak_GE26197] or LOC6536829 [Dyak_GE26198] or LOC6536932 [Dyak_GE26257].
- H(+) + NADH(2-) + (6Z,9Z,12Z,15Z,18Z,21Z)-3-Oxotetracosahexa-6,9,12,15,18,21-enoyl-CoA <=> NAD(+) + (6Z,9Z,12Z,15Z,18Z,21Z)-3-Hydroxytetracosahexa-6,9,12,15,18,21- enoyl-CoA in the intracellular. R07936 (EC 1.1.1.211), encoded by Mtpalpha [Dyak_GE10479].
- H2O + (2E,6Z,9Z,12Z,15Z,18Z,21Z)-Tetracosahepta-2,6,9,12,15,18,21-enoyl- CoA <=> (6Z,9Z,12Z,15Z,18Z,21Z)-3-Hydroxytetracosahexa-6,9,12,15,18,21- enoyl-CoA in the intracellular. R07935 (EC 4.2.1.-, 4.2.1.74), encoded by Mtpalpha [Dyak_GE10479].
- FAD + (6Z,9Z,12Z,15Z,18Z)-Tetracosapentaenoyl-CoA <=> FADH2 + (2E,6Z,9Z,12Z,15Z,18Z)-Tetracosahexa-2,6,9,12,15,18-enoyl-CoA in the intracellular. R07950 (EC 1.3.3.6), encoded by ACOX1 [Dyak_GE11899] or Acox57D-p [Dyak_GE12194] or Acox57D-d [Dyak_GE12195] or LOC6529699 [Dyak_GE12655] or LOC6525478 [Dyak_GE15692] or Acox3 [Dyak_GE18444].
- H(+) + 3-oxooctadecanoyl-CoA(4-) + NADPH <=> 3-hydroxyoctadecanoyl-CoA(4-) + NADP(+) in the intracellular. R07759 (EC 1.1.1.-, 1.1.1.211, 1.1.1.330), encoded by spidey [Dyak_GE15745].
- H2O + trans-2-octadecenoyl-CoA(4-) <=> 3-hydroxyoctadecanoyl-CoA(4-) in the intracellular. R07760 (EC 4.2.1.-, 4.2.1.134, 4.2.1.17, 4.2.1.74), encoded by Hacd1 [Dyak_GE12555].
- H(+) + 3-Oxostearoyl-[acp] + NADPH <=> 3-Hydroxyoctadecanoyl-[acp] + NADP(+) in the intracellular. R07763 (EC 1.1.1.100), encoded by spidey [Dyak_GE15745].
- H2O + (2E)-Octadecenoyl-[acp] <=> 3-Hydroxyoctadecanoyl-[acp] in the intracellular. R07764 (EC 4.2.1.134), encoded by Hacd1 [Dyak_GE12555].
- H(+) + NADPH + trans-2-octadecenoyl-CoA(4-) <=> stearoyl-CoA(4-) + NADP(+) in the intracellular. R07761 (EC 1.3.1.-, 1.3.1.38), encoded by Sc2 [Dyak_GE21388].
- FAD + (6Z,9Z,12Z,15Z,18Z,21Z)-Tetracosahexaenoyl-CoA <=> FADH2 + (2E,6Z,9Z,12Z,15Z,18Z,21Z)-Tetracosahepta-2,6,9,12,15,18,21-enoyl- CoA in the intracellular. R07934 (EC 1.3.3.6), encoded by ACOX1 [Dyak_GE11899] or Acox57D-p [Dyak_GE12194] or Acox57D-d [Dyak_GE12195] or LOC6529699 [Dyak_GE12655] or LOC6525478 [Dyak_GE15692] or Acox3 [Dyak_GE18444].

Genes: LOC6537507, Ppt1, Ppt2, bgm, Acsl, LOC6535026, Dyak_GE22800, Mtpalpha, ACOX1, Acox57D-p, Acox57D-d, LOC6529699, LOC6525478, Acox3, spidey, Hacd1, Sc2, Fad2, LOC6538854, LOC6538853, LOC6538852, LOC6536826, LOC6536829, LOC6536932